MMP23B
Organism: Homo sapiens
Evidence: text mining, prediction, high-throughput screens or automatic expansion of pathway diagrams; not curated as such by hand
Identifier: O75900
Protein name: Matrix metalloproteinase-23

Text-mined or predicted regulation:
ZNF20 (Zinc finger protein 20) induces transcription of MMP23B [ExTRI; PMID 22178458]
Transcription factors without a cited paper, each regulates transcription of MMP23B: EP300 [ENCODE-distal]; FOXP1 [PAZAR, DoRothEA confidence D]; MBD2 [ReMap, DoRothEA confidence D]; PAX1 [RegNetwork, TRED, DoRothEA confidence D]

Intercellular roles and location: ecm regulator, extracellular, intracellular, receptor, transmembrane, transmembrane predicted